Lipoate biosynthesis in Wenzhouxiangella marina KCTC 42284

Genome GCF_001187785.1 (Gammaproteobacteria); 2 of 3 orthologous groups present.

- LipA, Lipoate synthase (COG0320; EC 2.8.1.8): WM2015_RS06280 (WP_049725252.1, 334 aa)
- LipB, Lipoate-protein ligase B (COG0321; EC 2.3.1.181): WM2015_RS01190 (WP_049724317.1, 228 aa)
Not found in this genome: LplA (COG0095)
